CTP biosynthesis via de novo pathway in Metschnikowia bicuspidata var. bicuspidata NRRL YB-4993

Class: Pyrimidine metabolism. Proteins placed by automatic annotation (unreviewed entries).

Sub-pathway: CTP from UDP
Step 2 of 2: CTP synthase (glutamine hydrolyzing) (EC 6.3.4.2). Genes: METBIDRAFT_29775 (A0A1A0HGY3)
  UTP + L-glutamine + ATP + H2O = CTP + L-glutamate + ADP + phosphate + 2 H(+) [RHEA:26426]
